EMBL GEMs Sulfurihydrogenibium subterraneum DSM 15120: Lipopolysaccharide Biosynthesis / Recycling
Organism: Sulfurihydrogenibium subterraneum DSM 15120
54 reactions and 23 genes.
The model file names no subsystems; reactions are grouped by the subsystem or pathway that their identifiers have in BiGG, VMH, KEGG or MetaCyc, so a group may be only a fragment of its pathway.

1. 3-deoxy -D-manno-octulosonic -acid 8-phosphate synthase (KDOPS), EC 2.5.1.55
   D-Arabinose 5-phosphate + H2O + Phosphoenolpyruvate → 3-Deoxy-D-manno-octulosonate 8-phosphate + Phosphate  (cytosol)
   Genes: WP_028950929.1

2. 3-deoxy-manno-octulosonate-8-phosphatase (KDOPP), EC 3.1.3.45
   H2O + 3-Deoxy-D-manno-octulosonate 8-phosphate → 3-Deoxy-D-manno-2-octulosonate + Phosphate  (cytosol)
   Genes: WP_028950257.1

3. 3-deoxy-manno-octulosonate cytidylyltransferase (KDOCT2), EC 2.7.7.38
   CTP + 3-Deoxy-D-manno-2-octulosonate → CMP-3-deoxy-D-manno-octulosonate + Diphosphate  (cytosol)
   Genes: WP_028951047.1

4. 3-deoxy-D-manno-octulosonic acid transferase (MOAT), EC 2.4.99.12
   CMP-3-deoxy-D-manno-octulosonate + 2,3,2'3'-Tetrakis(beta-hydroxymyristoyl)-D-glucosaminyl-1,6-beta-D-glucosamine 1,4'-bisphosphate → CMP + H+ + KDO-lipid IV(A)  (cytosol)
   Genes: WP_028950085.1

5. 3-deoxy-D-manno-octulosonic acid transferase (MOAT2), EC 2.4.99.13
   CMP-3-deoxy-D-manno-octulosonate + KDO-lipid IV(A) → CMP + H+ + KDO(2)-lipid IV(A)  (cytosol)
   Genes: WP_028950085.1

6. Endotoxin Synthesis (lauroyl transferase) (EDTXS1), EC 2.3.1.241
   Dodecanoyl-ACP (n-C12:0ACP) + KDO(2)-lipid IV(A) → Acyl carrier protein + KDO(2)-lipid IV(A) with laurate  (cytosol)
   Genes: WP_028951205.1

7. UDP-N-acetylglucosamine acyltransferase (UAGAAT), EC 2.3.1.129
   (R)-3-Hydroxytetradecanoyl-[acyl-carrier protein] + UDP-N-acetyl-D-glucosamine ⇌ Acyl carrier protein + UDP-3-O-(3-hydroxytetradecanoyl)-N-acetylglucosamine  (cytosol)
   Genes: WP_028949812.1 or (WP_012674704.1 and WP_028949812.1)

8. UDP-2-N-acetylglucose-2,3-diamine acyltransferase (UAGAATN)
   (R)-3-Hydroxytetradecanoyl-[acyl-carrier protein] + UDP-2-N-acetylglucose-2,3-diamine ⇌ Acyl carrier protein + H+ + UDP-3-N-(3-hydroxytetradecanoyl)-2-N-acetylglucosediamine  (cytosol)
   Genes: WP_028949812.1

9. UDP-3-N-2-N-acetylglucosediamine deacetylase (UHGADAN)
   H2O + UDP-3-N-(3-hydroxytetradecanoyl)-2-N-acetylglucosediamine → Acetate + UDP-3-N-(3-hydroxytetradecanoyl)-glucose-2,3-diamine  (cytosol)

10. UDP-3-N-(3-hydroxymyristoyl)glucosediamine 2-N-acyltransferase (U23GAATN)
   (R)-3-Hydroxytetradecanoyl-[acyl-carrier protein] + UDP-3-N-(3-hydroxytetradecanoyl)-glucose-2,3-diamine → Acyl carrier protein + H+ + UDP-2,3-bis(3-hydroxytetradecanoyl)glucosediamine  (cytosol)
   Genes: WP_028950341.1

11. Lipid A disaccaride synthase (glucosediaminyl) (LPADSSN)
   2,3-Bis(3-hydroxytetradecanoyl)-beta-D-glucosediamine 1-phosphate + UDP-2,3-bis(3-hydroxytetradecanoyl)glucosediamine → H+ + UDP + Lipid A Disaccharide (glucosediaminyl)  (cytosol)
   Genes: WP_028949831.1

12. Tetraacyldisaccharide 4'kinase (glucosediaminyl) (TDSKN)
   ATP + Lipid A Disaccharide (glucosediaminyl) → ADP + H+ + 2,3,2'3'-Tetrakis(beta-hydroxymyristoyl)-D-glucosaminyl-1,6-beta-D-glucosediaminyl 1,4'-bisphosphate  (cytosol)
   Genes: WP_028950738.1

13. 3-deoxy-D-manno-octulosonic acid transferase (glucosediaminyl) (MOATN)
   CMP-3-deoxy-D-manno-octulosonate + 2,3,2'3'-Tetrakis(beta-hydroxymyristoyl)-D-glucosaminyl-1,6-beta-D-glucosediaminyl 1,4'-bisphosphate → CMP + H+ + KDO-lipid IV(A) (glucosediaminyl)  (cytosol)

14. 3-deoxy-D-manno-octulosonic acid transferase (glucosediaminyl) (MOAT2N)
   CMP-3-deoxy-D-manno-octulosonate + KDO-lipid IV(A) (glucosediaminyl) → CMP + H+ + KDO(2)-lipid IV(A) (glucosediaminyl)  (cytosol)

15. Endotoxin Synthesis (lauroyl transferase) (glucosediaminyl) (EDTXS1N)
   Dodecanoyl-ACP (n-C12:0ACP) + KDO(2)-lipid IV(A) (glucosediaminyl) → Acyl carrier protein + KDO(2)-lipid IV(A) with laurate (glucosediaminyl)  (cytosol)
   Genes: WP_028951205.1

16. Endotoxin Synthesis (myristoyl transferase) (glucosediaminyl) (EDTXS2N)
   Myristoyl-ACP (n-C14:0ACP) + KDO(2)-lipid IV(A) with laurate (glucosediaminyl) → Acyl carrier protein + KDO(2)-lipid (A) (glucosediaminyl)  (cytosol)

17. Heptosyltransferase I (LPS core synthesis) (glucosediaminyl) (HEPT1N)
   ADP-L-glycero-D-manno-heptose + KDO(2)-lipid (A) (glucosediaminyl) → ADP + H+ + Heptosyl-kdo2-lipidA (glucosediaminyl)  (cytosol)

18. Heptosyltransferase II (LPS core synthesis) (glucosediaminyl) (HEPT2N)
   ADP-L-glycero-D-manno-heptose + Heptosyl-kdo2-lipidA (glucosediaminyl) → ADP + H+ + Heptosyl-heptosyl-kdo2-lipidA (glucosediaminyl)  (cytosol)
   Genes: WP_028950330.1

19. Glucosyltransferase (LPS core synthesis) (glucosediamine) (glucosyl-(1->4Hep1)-heptosyl-(1->3)-heptosyl-(1->5)-kdo2-lipidA) (GLCTR4N)
   UDPglucose + Heptosyl-heptosyl-kdo2-lipidA (glucosediaminyl) → H+ + UDP + Glucosyl-heptosyl-heptosyl-kdo2-lipidA (glucosediamine)  (cytosol)
   Genes: WP_028950965.1

20. Heptosyltransferase (LPS core synthesis) (glucosediamine) (heptosyl-(1->3Hep2)-glucosyl-(1->4Hep1)-heptosyl-(1->3)-heptosyl-(1->5)-kdo2-lipidA) (HEPT5N)
   ADP-L-glycero-D-manno-heptose + Glucosyl-heptosyl-heptosyl-kdo2-lipidA (glucosediamine) → ADP + H+ + Heptosyl-glucosyl-heptosyl-heptosyl-kdo2-lipidA (glucosediamine)  (cytosol)
   Genes: WP_028950629.1

21. Geobacter metallireucens modelified lipid A transport via ABC system (periplasm) (GM2LIPAabcpp)
   ATP [cytosol] + H2O [cytosol] + Heptosyl-glucosyl-heptosyl-heptosyl-kdo2-lipidA (glucosediamine) [cytosol] → ADP [cytosol] + H+ [cytosol] + Phosphate [cytosol] + Heptosyl-glucosyl-heptosyl-heptosyl-kdo2-lipidA (glucosediamine) [periplasm]
   Genes: WP_037919856.1

22. 4-amino-4-deoxy-L-arabinotransferase (LPS lipid A modification, periplasmic face of membrane)) (LA4NTGM2pp)
   Undecaprenyl phosphate-4-amino-4-deoxy-L-arabinose + Heptosyl-glucosyl-heptosyl-heptosyl-kdo2-lipidA (glucosediamine) → Undecaprenyl phosphate + 4-Amino-4-deoxy-L-arabinose modified core oligosaccharide lipid A (G. metallireducens, variant 2)  (periplasm)
   Genes: WP_028950127.1

23. G. metallireducens core lipid A transport via ABC system (periplasm to extracellular) (GM2LIPAabctex)
   ATP [cytosol] + H2O [cytosol] + 4-Amino-4-deoxy-L-arabinose modified core oligosaccharide lipid A (G. metallireducens, variant 2) [periplasm] → ADP [cytosol] + H+ [cytosol] + Phosphate [cytosol] + 4-Amino-4-deoxy-L-arabinose modified core oligosaccharide lipid A (G. metallireducens, variant 2) [extracellular space]

24. Undecaprenyl phosphate transport (cytoplasm to periplasm) (UDCPPtppi)
   Undecaprenyl phosphate [periplasm] → Undecaprenyl phosphate [cytosol]

25. Galactosyltransferase LPS O antigen biosynthesis (OGLT)
   Undecaprenyl phosphate + UDPgalactose → UMP + Undecaprenyl-diphosphate-galactose  (cytosol)

26. Rhamnosyl transferase LPS O antigen biosynthesis (ORLT)
   DTDP-L-rhamnose + Undecaprenyl-diphosphate-galactose → DTDP + H+ + Undecaprenyl-diphosphate-galactose-rhamnose  (cytosol)

27. Mannosyl transferase LPS O antigen biosynthesis (OMLT)
   GDP-D-mannose + Undecaprenyl-diphosphate-galactose-rhamnose → GDP + H+ + Undecaprenyl-diphosphate-galactose-rhamnose-mannose  (cytosol)

28. Abequosyl transferase LPS O antigen biosynthesis (OALT)
   Undecaprenyl-diphosphate-galactose-rhamnose-mannose + CDP-abequose → CDP + H+ + Undecaprenyl diphosphate galactose-rhamnose-mannose-abequose  (cytosol)

29. UDP-N-2,N-3-di-(3-hydroxyacyl)glucosediamine pyrophosphatase (USHDN)
   H2O + UDP-2,3-bis(3-hydroxytetradecanoyl)glucosediamine → 2 H+ + UMP + 2,3-Bis(3-hydroxytetradecanoyl)-beta-D-glucosediamine 1-phosphate  (cytosol)

30. UDP-3-O-acetylglucosamine deacetylase (UHGADA), EC 3.5.1.108
   H2O + UDP-3-O-(3-hydroxytetradecanoyl)-N-acetylglucosamine → Acetate + UDP-3-O-(3-hydroxytetradecanoyl)-D-glucosamine  (cytosol)
   Genes: WP_028949786.1

31. UDP-3-O-(3-hydroxymyristoyl)glucosamine acyltransferase (U23GAAT), EC 2.3.1.191
   (R)-3-Hydroxytetradecanoyl-[acyl-carrier protein] + UDP-3-O-(3-hydroxytetradecanoyl)-D-glucosamine → Acyl carrier protein + H+ + UDP-2,3-bis(3-hydroxytetradecanoyl)glucosamine  (cytosol)
   Genes: WP_028950341.1

32. Lipid A disaccaride synthase (LPADSS), EC 2.4.1.182
   2,3-Bis(3-hydroxytetradecanoyl)-beta-D-glucosaminyl 1-phosphate + UDP-2,3-bis(3-hydroxytetradecanoyl)glucosamine → H+ + Lipid A Disaccharide + UDP  (cytosol)
   Genes: WP_028949831.1

33. Tetraacyldisaccharide 4'kinase (TDSK), EC 2.7.1.130
   ATP + Lipid A Disaccharide → ADP + H+ + 2,3,2'3'-Tetrakis(beta-hydroxymyristoyl)-D-glucosaminyl-1,6-beta-D-glucosamine 1,4'-bisphosphate  (cytosol)
   Genes: WP_028950738.1

34. UDP-sugar hydrolase (USHD), EC 3.6.1.54
   H2O + UDP-2,3-bis(3-hydroxytetradecanoyl)glucosamine → 2 H+ + 2,3-Bis(3-hydroxytetradecanoyl)-beta-D-glucosaminyl 1-phosphate + UMP  (cytosol)

35. Endotoxin Synthesis (myristoyl transferase) (EDTXS2), EC 2.3.1.243
   KDO(2)-lipid IV(A) with laurate + Myristoyl-ACP (n-C14:0ACP) → Acyl carrier protein + KDO(2)-lipid (A)  (cytosol)

36. Heptosyltransferase I (LPS core synthesis) (HEPT1), EC 2.4
   ADP-L-glycero-D-manno-heptose + KDO(2)-lipid (A) → ADP + H+ + Heptosyl-kdo2-lipidA  (cytosol)

37. Heptosyltransferase II (LPS core synthesis) (HEPT2), EC 2
   ADP-L-glycero-D-manno-heptose + Heptosyl-kdo2-lipidA → ADP + H+ + Heptosyl-heptosyl-kdo2-lipidA  (cytosol)
   Genes: WP_028950330.1 or WP_028950629.1

38. Glucosyltransferase (LPS core synthesis) (glucosyl-(1->4Hep1)-heptosyl-(1->3)-heptosyl-(1->5)-kdo2-lipidA) (GLCTR4)
   Heptosyl-heptosyl-kdo2-lipidA + UDPglucose → H+ + UDP + Glucosyl-heptosyl-heptosyl-kdo2-lipidA  (cytosol)
   Genes: WP_028950965.1

39. Heptosyltransferase (LPS core synthesis) (heptosyl-(1->3Hep2)-glucosyl-(1->4Hep1)-heptosyl-(1->3)-heptosyl-(1->5)-kdo2-lipidA) (HEPT5)
   ADP-L-glycero-D-manno-heptose + Glucosyl-heptosyl-heptosyl-kdo2-lipidA → ADP + H+ + Heptosyl-glucosyl-heptosyl-heptosyl-kdo2-lipidA  (cytosol)
   Genes: WP_028950629.1

40. Geobacter metallireucens modelified lipid A transport via ABC system (periplasm) (GM1LIPAabcpp)
   ATP [cytosol] + H2O [cytosol] + Heptosyl-glucosyl-heptosyl-heptosyl-kdo2-lipidA [cytosol] → ADP [cytosol] + H+ [cytosol] + Phosphate [cytosol] + Heptosyl-glucosyl-heptosyl-heptosyl-kdo2-lipidA [periplasm]
   Genes: WP_037919856.1

41. 4-amino-4-deoxy-L-arabinotransferase (LPS lipid A modification, periplasmic face of membrane)) (LA4NTGM1pp)
   Undecaprenyl phosphate-4-amino-4-deoxy-L-arabinose + Heptosyl-glucosyl-heptosyl-heptosyl-kdo2-lipidA → Undecaprenyl phosphate + 4-Amino-4-deoxy-L-arabinose modified core oligosaccharide lipid A (G. metallireducens, variant 1)  (periplasm)
   Genes: WP_028950127.1

42. G. metallireducens core lipid A transport via ABC system (periplasm to extracellular) (GM1LIPAabctex)
   ATP [cytosol] + H2O [cytosol] + 4-Amino-4-deoxy-L-arabinose modified core oligosaccharide lipid A (G. metallireducens, variant 1) [periplasm] → ADP [cytosol] + H+ [cytosol] + Phosphate [cytosol] + 4-Amino-4-deoxy-L-arabinose modified core oligosaccharide lipid A (G. metallireducens, variant 1) [extracellular space]

43. Lipid A transport via ABC system (periplasm) (LIPAabcpp)
   ATP [cytosol] + H2O [cytosol] + KDO(2)-lipid (A) [cytosol] → ADP [cytosol] + H+ [cytosol] + Phosphate [cytosol] + KDO(2)-lipid (A) [periplasm]
   Genes: WP_037919856.1

44. Lipid A transport via vector (periplasm to extracellular) (LIPAtex)
   KDO(2)-lipid (A) [periplasm] → KDO(2)-lipid (A) [extracellular space]

45. Sedoheptulose 7-phosphate isomerase (S7PI), EC 5.3.1.28
   Sedoheptulose 7-phosphate → D-Glycero-D-manno-heptose 7-phosphate  (cytosol)
   Genes: WP_028950885.1

46. D-glycero-D-manno-heptose 7-phosphate kinase (GMHEPK)
   ATP + D-Glycero-D-manno-heptose 7-phosphate → ADP + D-Glycero-D-manno-heptose 1,7-bisphosphate + H+  (cytosol)
   Genes: WP_028950224.1 or WP_028950829.1

47. D-glycero-D-manno-heptose 1,7-bisphosphate phosphatase (GMHEPPA)
   D-Glycero-D-manno-heptose 1,7-bisphosphate + H2O → D-Glycero-D-manno-heptose 1-phosphate + Phosphate  (cytosol)
   Genes: WP_028949740.1

48. D-glycero-D-manno-hepose 1-phosphate adenyltransferase (GMHEPAT), EC 2.7.7.70
   ATP + D-Glycero-D-manno-heptose 1-phosphate + H+ → ADP-D-glycero-D-manno-heptose + Diphosphate  (cytosol)
   Genes: WP_028950224.1 or WP_028950829.1

49. ADP-D-glycero-D-manno-heptose epimerase (AGMHE), EC 5.1.3.20
   ADP-D-glycero-D-manno-heptose → ADP-L-glycero-D-manno-heptose  (cytosol)
   Genes: WP_028950241.1

50. UDP-N-acetylglucosamine 3-dehydrogenase, NAD-dependent (UACGAMDH)
   NAD+ + UDP-N-acetyl-D-glucosamine ⇌ H+ + NADH + UDP-2-acetamido-2-deoxy-alpha-D-ribo-hexopyranos-3-ulose  (cytosol)
   Genes: WP_028949766.1

51. UDP-2-acetamido-2-deoxy-alpha-D-ribo-hexopyranos-3-ulose 3-aminotransferase (UACGAMOAT)
   L-Glutamate + UDP-2-acetamido-2-deoxy-alpha-D-ribo-hexopyranos-3-ulose ⇌ 2-Oxoglutarate + UDP-2-N-acetylglucose-2,3-diamine  (cytosol)
   Genes: WP_028949765.1

52. UDP-4''-ketopentose:UDP-4-amino-4-deoxy-L-arabinose aminotransferase (UDPKAAT), EC 2.6.1.87
   L-Glutamate + UDP-4-keto-pyranose ⇌ 2-Oxoglutarate + Uridine 5''-diphospho-{beta}-4-deoxy-4-amino-L-arabinose  (cytosol)
   Genes: WP_028949765.1

53. UDP-glucuronate C-4'' decarboxylase (UDPGDC), EC 1.1.1.305
   NAD+ + UDP-D-glucuronate → CO2 + NADH + UDP-4-keto-pyranose  (cytosol)

54. Transport (cytoplasm to periplasm) (ULA4Ntppi)
   Undecaprenyl phosphate-4-amino-4-deoxy-L-arabinose [cytosol] → Undecaprenyl phosphate-4-amino-4-deoxy-L-arabinose [periplasm]

Genes: WP_028950241.1, WP_028951205.1, WP_028950965.1, WP_037919856.1, WP_028950224.1, WP_028950829.1, WP_028949740.1, WP_028950330.1, WP_028950629.1, WP_028951047.1, WP_028950257.1, WP_028950929.1, WP_028950127.1, WP_028949831.1, WP_028950085.1, WP_028950885.1, WP_028950738.1, WP_028950341.1, WP_028949766.1, WP_028949765.1, WP_028949812.1, WP_012674704.1, WP_028949786.1